A KEGG organism pathway
Organism: Plasmodium reichenowi (Eukaryotes > Protists > Alveolates > Apicomplexans)
Derived from the reference map by orthology, which does not show that the pathway is active here.

## Reactions
  2-Aminoethylphosphonate => CMP-2-aminoethylphosphonate. CTP + 2-Aminoethylphosphonate <=> Diphosphate + CMP-2-aminoethylphosphonate (R04247, EC 2.7.7.14). Catalysed by ethanolamine-phosphate cytidylyltransferase: PRSY57_1346700.
  CMP-2-aminoethylphosphonate => Diacylglyceryl-2-aminoethylphosphonate. CMP-2-aminoethylphosphonate + 1,2-Diacyl-sn-glycerol <=> CMP + Diacylglyceryl-2-aminoethylphosphonate (R04920, EC 2.7.8.1). Catalysed by ethanolaminephosphotransferase: PRSY57_0626700.
  N-Trimethyl-2-aminoethylphosphonate => CMP-N-trimethyl-2-aminoethylphosphonate. CTP + N-Trimethyl-2-aminoethylphosphonate <=> Diphosphate + CMP-N-trimethyl-2-aminoethylphosphonate (R02590, EC 2.7.7.15). Catalysed by choline-phosphate cytidylyltransferase: PRSY57_1315600.

The pathway described above: Phosphonate and phosphinate metabolism - Plasmodium reichenowi
KEGG pathway prei00440
Class: Metabolism > Metabolism of other amino acids

Natural products containing carbon-phosphorous bonds, so-called C-P compounds, are derivatives of phosphonate and phosphinate with substitution of alkyl group for hydrogen of phosphorus-hydrogen bonds. C-P compounds have been found in many organisms, but only protists and bacteria, mostly Actinobacteria, have biosynthetic capacity. A common reaction in the biosynthetic pathway is C-P bond forming reaction from phosphoenolpyruvate (PEP) to phosphonopyruvate (PnPy) catalyzed by PEP phosphomutase. 2-Aminoethylphosphonate (AEP) is the most abundant C-P compound in the natural world. AEP derivatives include phosphonoprotein, phosphonoglycan, and phosphonolipid. Other known C-P compounds are bioactive substances used in medicine (antibiotics) and agriculture (herbicide) such as fosfomycin, FR-33289, rhizocticin, and bialaphos.
